A KEGG organism pathway
Organism: Mycolicibacter virginiensis (Prokaryotes > Bacteria > Actinomycetota > Mycolicibacter)
Projected from a reference pathway through KEGG orthologs, so not all of it need apply to this organism.

## Reactions
1-Hydroxymethylnaphthalene => 1-Naphthaldehyde. 1-Hydroxymethylnaphthalene + NAD+ <=> 1-Naphthaldehyde + NADH + H+ (R06917, EC 1.1.1.1). Catalysed by alcohol dehydrogenase: MJO54_05340, MJO54_09865, MJO54_13345; S-(hydroxymethyl)glutathione dehydrogenase / alcohol dehydrogenase: MJO54_20305, MJO54_00770; alcohol dehydrogenase, propanol-preferring: MJO54_11170.
(2-Naphthyl)methanol => 2-Naphthaldehyde. (2-Naphthyl)methanol + NAD+ <=> 2-Naphthaldehyde + NADH + H+ (R06927, EC 1.1.1.1). Catalysed by alcohol dehydrogenase: MJO54_05340, MJO54_09865, MJO54_13345; S-(hydroxymethyl)glutathione dehydrogenase / alcohol dehydrogenase: MJO54_20305, MJO54_00770; alcohol dehydrogenase, propanol-preferring: MJO54_11170.

## Compounds on the reference map, across all species
Catechol; Succinyl-CoA; 2,5-Dihydroxybenzoate; Salicylate; Naphthalene; (2-Naphthyl)methanol; 2,3-Dihydroxytoluene; Naphthalene-1,2-diol; 1-Hydroxy-2-naphthoate; cis-1,2-Dihydronaphthalene-1,2-diol; Salicylaldehyde; trans-o-Hydroxybenzylidenepyruvate; 2-Hydroxychromene-2-carboxylate; 4-Methylcatechol; 1-Methylnaphthalene; cis-1,2-Dihydroxy-1,2-dihydro-8-methylnaphthalene; 1,2-Dihydroxy-8-methylnaphthalene; 2-Hydroxy-8-methylchromene-2-carboxylate; 2-Hydroxy-3-methylbenzalpyruvate; 3-Methylsalicylaldehyde; 3-Methylsalicylate; 1-Hydroxymethylnaphthalene; 1-Naphthaldehyde; 1-Naphthoic acid; cis-1,2-Dihydroxy-1,2-dihydro-8-carboxynaphthalene; 1,2-Dihydroxy-8-carboxynaphthalene; 2-Carboxy-2-hydroxy-8-carboxychromene; 2-Hydroxy-3-carboxybenzalpyruvate; 3-Formylsalicylic acid; 2-Hydroxyisophthalic acid; 2-Methylnaphthalene; 2-Naphthaldehyde; 4-Formylsalicylic acid; 2-Naphthoic acid; cis-1,2-Dihydroxy-1,2-dihydro-7-methylnaphthalene; 4-Methylsalicylate; cis-1,2-Dihydroxy-1,2-dihydro-7-hydroxymethylnaphthalene; 1,2-Dihydroxy-7-hydroxymethylnaphthalene; 2-Hydroxy-7-hydroxymethylchromene-2-carboxylate; 2-Hydroxy-4-hydroxymethylbenzalpyruvate; 4-Hydroxymethylsalicylaldehyde; 4-Hydroxymethylsalicylate; 4-Hydroxymethylcatechol; 5,6,7,8-Tetrahydro-2-naphthoic acid; cis-2-Carboxycyclohexyl-acetic acid; Decahydro-2-naphthoic acid; Tetralin; 2-Naphtylmethylsuccinic acid; Naphthyl-2-methyl-succinyl-CoA; Naphthyl-2-methylene-succinyl-CoA; Naphthyl-2-hydroxymethyl-succinyl CoA; Naphthyl-2-oxomethyl-succinyl-CoA; 2-Naphthoyl-CoA; 1,6-Naphthalenedisulfonic acid; 2,6-Naphthalenedisulfonic acid; 1,2-Dihydroxynaphthalene-6-sulfonate; (Z)-4-(2-Hydroxy-5-sulfonatophenyl)-2-oxo-3-butenoate; 5-Sulfosalicylate; 1-Naphthalenesulfonic acid; 2-Naphthalenesulfonic acid

Name of this pathway: Naphthalene degradation - Mycolicibacter virginiensis
KEGG pathway mvm00626
Class: Metabolism > Xenobiotics biodegradation and metabolism

## Related pathways
Tyrosine metabolism; Benzoate degradation; Xylene degradation
